# Cell cycle organisation > DNA replication > elongation > DNA-tracking platform > PCNA sliding clamp loader complex > component RFC2

Organism: Brachypodium distachyon
Source: MapMan bin assignment (PLAZA 5.0)

Genes assigned to this bin (1):
- LOC100829254 (replication factor C subunit 4)

Identifier: 13.2.3.4.2.2
Parent bin: Cell cycle organisation > DNA replication > elongation > DNA-tracking platform > PCNA sliding clamp loader complex
